D-ribose degradation in Xenorhabdus cabanillasii

Class: Carbohydrate metabolism. Proteins placed by automatic annotation (unreviewed entries).

Sub-pathway: D-ribose 5-phosphate from beta-D-ribopyranose
Step 2 of 2: ribokinase (EC 2.7.1.15). Genes: rbsK (BDD26_0004, A0A3D9U7R3)
  D-ribose + ATP = D-ribose 5-phosphate + ADP + H(+) [RHEA:13697]
